Organism: Marchantia polymorpha
Source: MapMan bin assignment (PLAZA 5.0)

Serine decarboxylase (1):
Mapoly0067s0048

Kinase (1):
Mapoly0033s0126

CTP:phosphorylethanolamine cytidylyltransferase (1):
Mapoly0135s0021

Aminoalcohol phosphotransferase (1):
Mapoly0173s0008

MapMan bin: Lipid metabolism > glycerolipid biosynthesis > phosphatidylethanolamine > CDP-ethanolamine pathway
Identifier: 5.2.4.1
Parent bin: Lipid metabolism > glycerolipid biosynthesis > phosphatidylethanolamine
Child terms with annotated genes: Lipid metabolism > glycerolipid biosynthesis > phosphatidylethanolamine > CDP-ethanolamine pathway > serine decarboxylase (1); Lipid metabolism > glycerolipid biosynthesis > phosphatidylethanolamine > CDP-ethanolamine pathway > ethanolamine kinase (1); Lipid metabolism > glycerolipid biosynthesis > phosphatidylethanolamine > CDP-ethanolamine pathway > CTP:phosphorylethanolamine cytidylyltransferase (1); Lipid metabolism > glycerolipid biosynthesis > phosphatidylethanolamine > CDP-ethanolamine pathway > aminoalcohol phosphotransferase (1)
